Regulon: L484_007236 targets
Species: Morus notabilis
Database: PlantRegMap
Method: promoter scan with the factor's binding motif, no further support

Genes with the motif in their promoter (303):
G-type, L484_000064, L484_000152, L484_000173, L484_000202, L484_000238, L484_000269, L484_000311, L484_000525, L484_000571, L484_000665, L484_000822, L484_000948, L484_001052, L484_001265, L484_001416, L484_001471, L484_001546, L484_001833, L484_002044, L484_002085, L484_002124, L484_002137, L484_002338, L484_002428,
L484_002539, L484_002740, L484_002792, L484_002976, L484_003025, L484_003124, L484_003393, L484_003588, L484_003669, L484_003676, L484_003728, L484_003736, L484_003766, L484_003784, L484_003880, L484_003924, L484_004016, L484_004034, L484_004133, L484_004159, L484_004434, L484_004541, L484_004626, L484_004694, L484_004745,
L484_004746, L484_004863, L484_004945, L484_005080, L484_005091, L484_005237, L484_005338, L484_005409, L484_005517, L484_005534, L484_005620, L484_005623, L484_005649, L484_005740, L484_005759, L484_005916, L484_005951, L484_005987, L484_006175, L484_006212, L484_006315, L484_006587, L484_006637, L484_006710, L484_006774,
L484_006844, L484_006953, L484_006997, L484_007204, L484_007376, L484_007458, L484_007605, L484_007606, L484_007702, L484_007783, L484_007966, L484_008067, L484_008353, L484_008377, L484_008464, L484_008645, L484_008657, L484_008823, L484_008856, L484_008925, L484_008953, L484_009042, L484_009072, L484_009143, L484_009160,
L484_009203, L484_009297, L484_009532, L484_009580, L484_009630, L484_009721, L484_009789, L484_009829, L484_010002, L484_010050, L484_010161, L484_010194, L484_010269, L484_010367, L484_010397, L484_010505, L484_010627, L484_010696, L484_010817, L484_010828, L484_010860, L484_010952, L484_011128, L484_011208, L484_011271,
L484_011314, L484_011494, L484_011707, L484_011901, L484_012005, L484_012088, L484_012091, L484_012101, L484_012102, L484_012145, L484_012282, L484_012319, L484_012358, L484_012373, L484_012382, L484_012411, L484_012531, L484_012580, L484_012596, L484_012657, L484_012837, L484_012910, L484_012923, L484_013039, L484_013196,
L484_013210, L484_013493, L484_013597, L484_013728, L484_013764, L484_013813, L484_013879, L484_013980, L484_014127, L484_014549, L484_014561, L484_014657, L484_014666, L484_014740, L484_015313, L484_015398, L484_015474, L484_015558, L484_015571, L484_015629, L484_015682, L484_015737, L484_015800, L484_015801, L484_015816,
L484_015907, L484_016111, L484_016205, L484_016207, L484_016214, L484_016340, L484_016504, L484_016505, L484_016514, L484_016646, L484_016784, L484_016917, L484_017041, L484_017090, L484_017093, L484_017311, L484_017312, L484_017365, L484_017434, L484_017594, L484_017711, L484_017756, L484_017880, L484_018094, L484_018124,
L484_018392, L484_018505, L484_018586, L484_018595, L484_018635, L484_018933, L484_018953, L484_019140, L484_019270, L484_019481, L484_019519, L484_019598, L484_019760, L484_019787, L484_019869, L484_019924, L484_019925, L484_020020, L484_020069, L484_020081, L484_020275, L484_020328, L484_020485, L484_020529, L484_020732,
L484_020886, L484_020990, L484_021079, L484_021294, L484_021407, L484_021422, L484_021593, L484_021762, L484_021983, L484_022210, L484_022359, L484_022466, L484_022606, L484_022653, L484_022692, L484_022777, L484_022781, L484_022785, L484_022786, L484_023043, L484_023140, L484_023164, L484_023244, L484_023364, L484_023365,
L484_023420, L484_023593, L484_023692, L484_023697, L484_023738, L484_023947, L484_024089, L484_024336, L484_024380, L484_024541, L484_024584, L484_024589, L484_024642, L484_024784, L484_024804, L484_024926, L484_025265, L484_025373, L484_025407, L484_025589, L484_025913, L484_025934, L484_025963, L484_025992, L484_026344,
L484_026613, L484_026713, L484_026723, L484_026772, L484_026807, L484_026815, L484_026935, L484_026946, L484_026986, L484_026987, L484_027105, L484_027264, L484_027285, L484_027321, L484_027422, L484_027429, L484_027515, L484_027799, L484_027817, L484_027875, L484_027981, L484_027990, L484_028024, L484_028049, L484_028067,
L484_028072, Putative, TMV
